Organism: Actinidia chinensis
Source: MapMan bin assignment (PLAZA 5.0)

Genes assigned to this bin (6):
Actinidia08077, Actinidia08865, Actinidia20703, Actinidia25583, Actinidia30657, Actinidia36800

MapMan bin: Protein biosynthesis > ribosome biogenesis > large ribosomal subunit (LSU) > LSU proteome > component RPL17
Identifier: 17.1.2.1.17
Parent bin: Protein biosynthesis > ribosome biogenesis > large ribosomal subunit (LSU) > LSU proteome
